Organism: Daucus carota
Source: MapMan bin assignment (PLAZA 5.0)

Genes assigned to this bin (2):
- DCAR_013626
- DCAR_020527

MapMan bin: Lipid metabolism > lipid degradation > triacylglycerol lipase activities > diacyl-/triacylglycerol lipase activities > lipase (Patatin/SDP)
Identifier: 5.7.1.2.1
Parent bin: Lipid metabolism > lipid degradation > triacylglycerol lipase activities > diacyl-/triacylglycerol lipase activities
